2841596.3 (emmamglass/ProbioticsAndWomensHealth): Ubiquinone and other terpenoid-quinone biosynthesis
Organism: Hallella faecis
20 reactions and 19 genes.
The model file names no subsystems; reactions are grouped by the subsystem or pathway that their identifiers have in BiGG, VMH, KEGG or MetaCyc, so a group may be only a fragment of its pathway.
Identifiers like poc:NCTC13071_01451 are KEGG genes, often of other species, which seem to stand in for this genome's matching genes.

1. R08774 (rxn15783_c), EC 2.1.1.201
   2-Polyprenyl-6-methoxy-1,4-benzoquinone + S-Adenosyl-L-methionine <-> 2-Polyprenyl-3-methyl-6-methoxy-1,4-benzoquinone + S-Adenosyl-homocysteine + H+  (cytosol)
   Genes: poc:NCTC13071_01451

2. S-Adenosyl-L-Methione:Demethylmenaquinone Methyltransferase (rxn06831_c), EC 2.1.1.163
   2dmmq7 + S-Adenosyl-L-methionine <-> mql7 + S-Adenosyl-homocysteine + H+  (cytosol)
   Genes: poc:NCTC13071_01451

3. S-adenosyl-L-methione:demethylmenaquinol methyltransferase (rxn16584_c), EC 2.1.1.163
   Demethylmenaquinol + S-Adenosyl-L-methionine <-> Menaquinol + S-Adenosyl-homocysteine + H+  (cytosol)
   Genes: poc:NCTC13071_01451

4. R05614 (rxn32357_c), EC 2.1.1.64
   2-Octaprenyl-3-methyl-5-hydroxy-6-methoxy-1,4-benzoquinone + S-Adenosyl-L-methionine <-> Ubiquinone-8 + S-Adenosyl-homocysteine + 3 H+  (cytosol)
   Genes: psab:PSAB_06520 or syg:sync_1458

5. S-Adenosyl-L-Methionine:3-(All-Trans-Octaprenyl)Benzene-1,2-Diol 2-O-Methyltransferase (rxn03395_c), EC 2.1.1.222
   2-Octaprenyl-6-hydroxyphenol + S-Adenosyl-L-methionine <-> 2-Octaprenyl-6-methoxyphenol + S-Adenosyl-homocysteine + H+  (cytosol)
   Genes: psab:PSAB_06520 or syg:sync_1458

6. S-Adenosyl-L-Methionine:3-Polyprenylcatechol 1-O-Methyltransferase; (rxn33220_c), EC 2.1.1.-, 2.1.1.222
   3-Polyprenylcatechol + S-Adenosyl-L-methionine <-> 2-Polyprenyl-6-methoxyphenol + S-Adenosyl-homocysteine + H+  (cytosol)
   Genes: psab:PSAB_06520 or syg:sync_1458

7. R08781 (rxn15785_c), EC 2.1.1.114, 2.1.1.64
   2-Polyprenyl-3-methyl-5-hydroxy-6-methoxy-1,4-benzoquinone + S-Adenosyl-L-methionine <-> Q + S-Adenosyl-homocysteine  (cytosol)
   Genes: psab:PSAB_06520 or syg:sync_1458

8. Nadh:Menaquinone Oxidoreductase (rxn11156_c), EC 1.6.5.2
   NADH + H+ + mql7 <-> NAD + Menaquinol  (cytosol)
   Genes: bsca:BBSC_1291

9. rxn03397_c, EC 2.1.1.201
   2-Octaprenyl-6-methoxy-1,4-benzoquinone + S-Adenosyl-L-methionine -> 2-Octaprenyl-3-methyl-6-methoxy-1,4-benzoquinone + S-Adenosyl-homocysteine + H+  (cytosol)
   Genes: poc:NCTC13071_01451

10. chorismate pyruvate-lyase (4-hydroxybenzoate-forming) (rxn00966_c), EC 4.1.3.40
   Chorismate -> 4-Hydroxybenzoate + Pyruvate  (cytosol)
   Genes: tmb:Thimo_0664

11. 4-Hydroxybenzoyl-CoA hydrolase (rxn00965_c), EC 3.1.2.23
   4-Hydroxybenzoyl-CoA + H2O -> CoA + H+ + 4-Hydroxybenzoate  (cytosol)
   Genes: maq:Maqu_1703

12. Menf (rxn19940_c), EC 5.4.4.2, 5.4.99.6
   Chorismate <-> Isochorismate  (cytosol)
   Genes: peo:AS203_07060

13. Sephchc Synthase (rxn17648_c), EC 2.2.1.9
   Isochorismate + 2-Oxoglutarate + H+ -> 2-Succinyl-5-enolpyruvyl-6-hydroxy-3-cyclohexene-1-carboxylate + CO2  (cytosol)
   Genes: poc:NCTC13071_01464 or tpi:TREPR_2540

14. Tyrosine Transaminase (rxn37937_c), EC 2.6.1.1, 2.6.1.5, 2.6.1.57
   L-Tyrosine + 2-Oxoglutarate <-> L-Glutamate + p-hydroxyphenylpyruvate  (cytosol)
   Genes: pdt:Prede_0674 or pdt:Prede_0298 or mdv:C5Q96_00430 or pdt:Prede_0536

15. (1R,6R)-6-hydroxy-2-succinylcyclohexa-2,4-diene-1-carboxylate hydrolyase (2-succinylbenzoate-forming) (rxn20471_c), EC 4.2.1.113
   SHCHC -> H2O + Succinylbenzoate  (cytosol)
   Genes: pmz:HMPREF0659_A6052

16. O-Succinylbenzoate:CoA ligase (AMP-forming) (rxn02831_c), EC 6.2.1.26
   Succinylbenzoate + ATP + CoA -> Succinylbenzoyl-CoA + PPi + AMP + H+  (cytosol)
   Genes: peo:AS203_07040

17. Naphthoate Synthase (rxn32673_c), EC 4.1.3.36
   H+ + Succinylbenzoyl-CoA <-> H2O + 1,4-Dihydroxy-2-naphthoyl-CoA  (cytosol)
   Genes: poc:NCTC13071_01463

18. 1,4-dihydroxy-2-naphthoyl-CoA hydrolase (rxn25494_c), EC 3.1.2.28
   1,4-Dihydroxy-2-naphthoyl-CoA + H2O -> 1-4-Dihydroxy-2-naphthoate + CoA + H+  (cytosol)
   Genes: pdt:Prede_1586 or peo:AS203_07065

19. rxn04673 (rxn04673_c), EC 2.5.1.-
   Phytyl diphosphate + 1-4-Dihydroxy-2-naphthoate -> Demethylphylloquinone + CO2 + PPi + 2 H+  (cytosol)
   Genes: pdn:HMPREF9137_0214

20. rxn04674 (rxn04674_c), EC 2.1.1.163
   Demethylphylloquinone + S-Adenosyl-L-methionine -> Vitamin K1 + S-Adenosyl-homocysteine + H+  (cytosol)
   Genes: poc:NCTC13071_01451

Genes: poc:NCTC13071_01451, tmb:Thimo_0664, maq:Maqu_1703, pdt:Prede_1586, peo:AS203_07065, pdn:HMPREF9137_0214, psab:PSAB_06520, syg:sync_1458, peo:AS203_07040, poc:NCTC13071_01464, tpi:TREPR_2540, peo:AS203_07060, pdt:Prede_0674, pdt:Prede_0298, mdv:C5Q96_00430, pdt:Prede_0536, poc:NCTC13071_01463, pmz:HMPREF0659_A6052, bsca:BBSC_1291